Pathway: Sphingolipid metabolism - Phaeobacter porticola
KEGG pathway php00600
Organism: Phaeobacter porticola (Prokaryotes > Bacteria > Alphaproteobacteria > Phaeobacter)
The steps and any description are KEGG's general ones. This genome's genes are matched to them by orthology.
Class: Metabolism > Lipid metabolism

Reactions:
* Digalactosylceramide => Galactosylceramide. Digalactosylceramide + H2O <=> Galactosylceramide + D-Galactose (R04019, EC 3.2.1.22). Catalysed by alpha-galactosidase: PhaeoP97_02453.
* alpha-D-Galactosyl-(1->4)-beta-D-galactosyl-(1->4)-beta-D-glucosyl-(1<->1)-ceramide => Lactosylceramide. alpha-D-Galactosyl-(1->4)-beta-D-galactosyl-(1->4)-beta-D-glucosyl-(1<->1)-ceramide + H2O <=> D-Galactose + Lactosylceramide (R03618, EC 3.2.1.22). Catalysed by alpha-galactosidase: PhaeoP97_02453.
